Molybdopterin biosynthesis in Actinoallomurus bryophytorum

Class: Cofactor biosynthesis. Proteins placed by automatic annotation (unreviewed entries).

Member: molybdopterin molybdotransferase (EC 2.10.1.1). Genes: FB559_1482 (A0A543CGB3), FB559_7080 (A0A543CW42)
  adenylyl-molybdopterin + molybdate = Mo-molybdopterin + AMP + H(+) [RHEA:35047]
Member: GTP 3',8-cyclase (EC 4.1.99.22). Genes: moaA (FB559_7180, A0A543CWH6)
  GTP + AH2 + S-adenosyl-L-methionine = (8S)-3',8-cyclo-7,8-dihydroguanosine 5'-triphosphate + 5'-deoxyadenosine + L-methionine + A + H(+) [RHEA:49576]
Member: cyclic pyranopterin monophosphate synthase (EC 4.6.1.17). Genes: moaC (FB559_1481, A0A543CFS9)
  (8S)-3',8-cyclo-7,8-dihydroguanosine 5'-triphosphate = cyclic pyranopterin phosphate + diphosphate [RHEA:49580]
